MicroRNAs in cancer - Pongo pygmaeus (Bornean orangutan)
KEGG pathway ppyg05206
Organism: Pongo pygmaeus (Bornean orangutan) (Eukaryotes > Animals > Mammals > Primates)
Projected from a reference pathway through KEGG orthologs, so not all of it need apply to this organism.
Class: Human Diseases > Cancer: overview

[Genes]
  HMOX1 (129023628): (RefSeq) heme oxygenase 1 isoform X2 [K00510; EC 1.14.14.18]
  DNMT1 (129019332): (RefSeq) DNA (cytosine-5)-methyltransferase 1 isoform X2 [K00558; EC 2.1.1.37]
  PIK3CD (129008277): (RefSeq) phosphatidylinositol 4,5-bisphosphate 3-kinase catalytic subunit delta isoform isoform X1 [K00922; EC 2.7.1.153]
  PIK3CB (129033450): (RefSeq) phosphatidylinositol 4,5-bisphosphate 3-kinase catalytic subunit beta isoform isoform X1 [K00922; EC 2.7.1.153]
  PIK3CA (129034089): (RefSeq) phosphatidylinositol 4,5-bisphosphate 3-kinase catalytic subunit alpha isoform [K00922; EC 2.7.1.153]
  PTEN (129006207): (RefSeq) phosphatidylinositol 3,4,5-trisphosphate 3-phosphatase and dual-specificity protein phosphatase PTEN isoform X1 [K01110; EC 3.1.3.16, 3.1.3.48, 3.1.3.67]
  129043978: LOW QUALITY PROTEIN: phosphatidylinositol 3,4,5-trisphosphate 3-phosphatase and dual-specificity protein phosphatase PTEN-like [K01110; EC 3.1.3.16, 3.1.3.48, 3.1.3.67]
  PLCG1 (129021640): (RefSeq) 1-phosphatidylinositol 4,5-bisphosphate phosphodiesterase gamma-1 isoform X1 [K01116; EC 3.1.4.11]
  PLAU (129006918): (RefSeq) urokinase-type plasminogen activator [K01348; EC 3.4.21.73]
  MMP9 (129021788): (RefSeq) matrix metalloproteinase-9 [K01403; EC 3.4.24.35]
  GLS2 (129010001): (RefSeq) glutaminase liver isoform, mitochondrial isoform X2 [K01425; EC 3.5.1.2]
  GLS (129031865): (RefSeq) glutaminase kidney isoform, mitochondrial isoform X1 [K01425; EC 3.5.1.2]
  APC2 (129020685): (RefSeq) adenomatous polyposis coli protein 2 isoform X3 [K02085]
  APC (129036974): (RefSeq) adenomatous polyposis coli protein isoform X1 [K02085]
  CDK6 (129040040): (RefSeq) cyclin-dependent kinase 6 [K02091; EC 2.7.11.22]
  BCL2 (129018687): (RefSeq) apoptosis regulator Bcl-2 [K02161]
  CASP3 (129034663): (RefSeq) caspase-3 [K02187; EC 3.4.22.56]
  FZD3 (129042731): frizzled 3 [K02329]
  MCL1 (129029748): myeloid leukemia cell differntiation protein MCL-1 [K02539]
  NFKB1 (129034831): nuclear factor NF-kappa-B p105 subunit [K02580]
  NOTCH1 (129044107): Notch 1 [K02599]
  PIK3R2 (129020276): phosphoinositide-3-kinase regulatory subunit alpha/beta/delta [K02649]
  PIK3R1 (129036613): phosphoinositide-3-kinase regulatory subunit alpha/beta/delta [K02649]
  PIK3R3 (129037454): phosphoinositide-3-kinase regulatory subunit alpha/beta/delta [K02649]
  PRKCA (129018207): (RefSeq) protein kinase C alpha type isoform X1 [K02677; EC 2.7.11.13]
  HRAS (129007179): GTPase HRas [K02833]
  SOS2 (129012193): son of sevenless [K03099]
  SOS1 (129030297): son of sevenless [K03099]
  PDGFA (129040960): (RefSeq) platelet-derived growth factor subunit A isoform X1 [K04359]
  EGFR (129040324): (RefSeq) epidermal growth factor receptor isoform X1 [K04361; EC 2.7.10.1]
  PDGFRA (129035620): (RefSeq) platelet-derived growth factor receptor alpha isoform X3 [K04363; EC 2.7.10.1]
  GRB2 (129016725): growth factor receptor-bound protein 2 [K04364]
  RAF1 (129032695): (RefSeq) RAF proto-oncogene serine/threonine-protein kinase isoform X1 [K04366; EC 2.7.11.1]
  MAP2K1 (129014430): (RefSeq) dual specificity mitogen-activated protein kinase kinase 1 [K04368; EC 2.7.12.2]
  MAP2K2 (129020439): (RefSeq) dual specificity mitogen-activated protein kinase kinase 2 [K04369; EC 2.7.12.2]
  MAPK3 (129015849): (RefSeq) mitogen-activated protein kinase 3 [K04371; EC 2.7.11.24]
  MAPK1 (129022833): (RefSeq) mitogen-activated protein kinase 1 [K04371; EC 2.7.11.24]
  MYC (129042796): Myc proto-oncogene protein [K04377]
  STMN1 (129043089): stathmin 1 [K04381]
  CRK (129018250): C-crk adapter molecule crk [K04438]
  CRKL (129022854): C-crk adapter molecule crk [K04438]
  RPS6KA5 (129012154): (RefSeq) ribosomal protein S6 kinase alpha-5 isoform X1 [K04445; EC 2.7.11.1]
  TP53 (129017148): (RefSeq) cellular tumor antigen P53 [K04451]
  MAPK7 (129017746): (RefSeq) mitogen-activated protein kinase 7 isoform X1 [K04464; EC 2.7.11.24]
  CREBBP (129016353): (RefSeq) CREB-binding protein isoform X3 [K04498; EC 2.3.1.48]
  EP300 (129023295): (RefSeq) histone acetyltransferase p300 isoform X1 [K04498; EC 2.3.1.48]
  CCND1 (129008462): G1/S-specific cyclin-D1 [K04503]
  RHOA (129033357): Ras homolog gene family, member A [K04513]
  ROCK1 (129018662): (RefSeq) rho-associated protein kinase 1 isoform X1 [K04514; EC 2.7.11.39]
  BMPR2 (129032110): (RefSeq) bone morphogenetic protein receptor type-2 isoform X1 [K04671; EC 2.7.11.30]
  STAT3 (129017274): signal transducer and activator of transcription 3 [K04692]
  SOCS1 (129015519): suppressor of cytokine signaling 1 [K04694]
  PIM1 (129038911): (RefSeq) serine/threonine-protein kinase pim-1 [K04702; EC 2.7.11.1]
  ATM (129008963): serine-protein kinase ATM [K04728; EC 2.7.11.1]
  ERBB2 (129017124): (RefSeq) receptor tyrosine-protein kinase ErbB-2 isoform X1 [K05083; EC 2.7.10.1]
  ERBB3 (129009309): (RefSeq) receptor tyrosine-protein kinase ErbB-3 isoform X1 [K05084; EC 2.7.10.1]
  PDGFRB (129036804): (RefSeq) platelet-derived growth factor receptor beta isoform X1 [K05089; EC 2.7.10.1]
  FGFR3 (129035231): (RefSeq) fibroblast growth factor receptor 3 isoform X1 [K05094; EC 2.7.10.1]
  MET (129040721): (RefSeq) hepatocyte growth factor receptor isoform X1 [K05099; EC 2.7.10.1]
  VEGFA (129038445): (RefSeq) vascular endothelial growth factor A, long form isoform X1 [K05448]
  EFNA1 (129018242): (RefSeq) ephrin-A1 isoform X1 [K05462]
  EFNA3 (129018375): (RefSeq) ephrin-A3 isoform X1 [K05462]
  EFNA4 (129018382): (RefSeq) ephrin-A4 isoform X1 [K05462]
  EFNA2 (129020677): (RefSeq) ephrin-A2 isoform X2 [K05462]
  EFNA5 (129037545): (RefSeq) ephrin-A5 isoform X1 [K05462]
  ABCB1 (129041427): (RefSeq) ATP-dependent translocase ABCB1 [K05658; EC 7.6.2.2]
  ABCC1 (129016220): (RefSeq) multidrug resistance-associated protein 1 isoform X3 [K05665; EC 7.6.2.3]
  PAK4 (129019645): (RefSeq) serine/threonine-protein kinase PAK 4 isoform X1 [K05734; EC 2.7.11.1]
  RDX (129007105): radixin [K05762]
  PLCG2 (129015232): (RefSeq) 1-phosphatidylinositol 4,5-bisphosphate phosphodiesterase gamma-2 isoform X1 [K05859; EC 3.1.4.11]
  CDC25B (129021922): (RefSeq) M-phase inducer phosphatase 2 isoform X1 [K05866; EC 3.1.3.48]
  CDC25C (129037036): (RefSeq) M-phase inducer phosphatase 3 isoform X1 [K05867; EC 3.1.3.48]
  HDAC1 (129020387): (RefSeq) histone deacetylase 1 isoform X1 [K06067; EC 3.5.1.98]
  HDAC2 (129038338): (RefSeq) histone deacetylase 2 [K06067; EC 3.5.1.98]
  TNR (129012275): tenascin [K06252]
  TNXB (129039435): tenascin [K06252]
  TNN (129040254): tenascin [K06252]
  TNC (129044031): tenascin [K06252]
  CD44 (129007406): CD44 antigen [K06256]
  SHC1 (129018416): SHC-transforming protein 1 [K06279]
  ITGA5 (129010667): integrin alpha 5 [K06484]
  ITGB3 (129017920): integrin beta 3 [K06493]
  ABL1 (129043627): (RefSeq) tyrosine-protein kinase ABL1 isoform X1 [K06619; EC 2.7.10.2]
  E2F3 (129038721): transcription factor E2F3 [K06620]
  CDKN2A (129043706): cyclin-dependent kinase inhibitor 2A [K06621]
  CDKN1B (129010319): cyclin-dependent kinase inhibitor 1B [K06624]
  CDKN1A (129038566): cyclin-dependent kinase inhibitor 1A [K06625]
  CCNE1 (129020992): (RefSeq) G1/S-specific cyclin-E1 isoform X1 [K06626]
  CCNE2 (129042533): (RefSeq) G1/S-specific cyclin-E2 isoform X1 [K06626]
  MDM2 (129009950): (RefSeq) E3 ubiquitin-protein ligase Mdm2 isoform X1 [K06643; EC 2.3.2.27]
  CDC25A (129033384): (RefSeq) M-phase inducer phosphatase 1 isoform X1 [K06645; EC 3.1.3.48]
  IRS2 (129011530): insulin receptor substrate 2 [K07187]
  MTOR (129008000): (RefSeq) serine/threonine-protein kinase mTOR [K07203; EC 2.7.11.1]
  RPTOR (129017804): regulatory associated protein of mTOR [K07204]
  IKBKB (129043119): (RefSeq) inhibitor of nuclear factor kappa-B kinase subunit beta isoform X2 [K07209; EC 2.7.11.10]
  CYP1B1 (129030233): cytochrome P450 1B1 [K07410; EC 1.14.14.1]
  CYP24A1 (129021736): 1,25-dihydroxyvitamin D(3) 24-hydroxylase, mitochondrial [K07436; EC 1.14.15.16]
  VIM (129006170): vimentin [K07606]
  KRAS (129009714): GTPase KRas [K07827]
  NRAS (129019833): GTPase NRas [K07828]
  MMP16 (129042547): (RefSeq) matrix metalloproteinase-16 isoform X1 [K07996; EC 3.4.24.-]
  EZR (129037917): ezrin [K08007]
  DDIT4 (129006529): DNA-damage-inducible transcript 4 [K08270]
  ST14 (129008344): (RefSeq) suppressor of tumorigenicity 14 protein isoform X1 [K08670; EC 3.4.21.109]
  HMGA2 (129010656): high mobility group AT-hook protein 2 [K09283]
  HOXD10 (129031511): homrobox protein Hox-D10 [K09295]
  ZEB1 (129006914): zinc finger homeobox protein 1 [K09299]
  E2F2 (129043819): transcription factor E2F2 [K09389]
  RASSF1 (129033992): Ras association domain-containing protein 1 [K09850]
  MDM4 (129011715): protein Mdm4 [K10127]
  SERPINB5 (129019125): (RefSeq) serpin B5 [K10139]
  129014393: cyclin G1 [K10145]
  CCNG1 (129036357): cyclin G1 [K10145]
  TP63 (129033734): tumor protein p63 [K10149]
  CCND2 (129010881): G1/S-specific cyclin-D2 [K10151]
  TPM1 (129013918): tropomyosin 1 [K10373]
  UBE2I (129015449): SUMO-conjugating enzyme UBC9 [K10577]
  BRCA1 (129017314): breast cancer type 1 susceptibility protein homolog isoform X1 [K10605; EC 2.3.2.27]
  HDAC5 (129016838): (RefSeq) histone deacetylase 5 isoform X1 [K11406; EC 3.5.1.98]
  HDAC4 (129031308): (RefSeq) histone deacetylase 4 isoform X1 [K11406; EC 3.5.1.98]
  SIRT1 (129006724): (RefSeq) NAD-dependent protein deacetylase sirtuin-1 isoform X1 [K11411; EC 2.3.1.286]
  EZH2 (129040909): (RefSeq) histone-lysine N-methyltransferase EZH2 isoform X1 [K11430; EC 2.1.1.356]
  BMI1 (129006853): polycomb group RING finger protein 4 [K11459]
  DICER1 (129012507): endoribonuclease Dicer [K11592; EC 3.1.26.-]
  PTGS2 (129013985): (RefSeq) prostaglandin G/H synthase 2 [K11987; EC 1.14.99.1]
  TRIM71 (129033168): (RefSeq) E3 ubiquitin-protein ligase TRIM71 [K12035; EC 2.3.2.27]
  MARCKS (129038822): myristoylated alanine-rich C-kinase substrate [K12561]
  129008603: heterogeneous nuclear ribonucleoprotein K-like [K12886]
  129034066: heterogeneous nuclear ribonucleoprotein K-like [K12886]
  HNRNPK (129044086): (RefSeq) heterogeneous nuclear ribonucleoprotein K isoform X1 [K12886]
  TGFB2 (129007599): (RefSeq) transforming growth factor beta-2 proprotein isoform X2 [K13376]
  SLC7A1 (129011502): (RefSeq) high affinity cationic amino acid transporter 1 [K13863]
  129011548: bcl-2 homologous antagonist/killer-like [K14021]
  BAK1 (129037905): (RefSeq) bcl-2 homologous antagonist/killer isoform X1 [K14021]
  SLC45A3 (129014297): (RefSeq) solute carrier family 45 member 3 isoform X1 [K15379]
  IRS1 (129031768): insulin receptor substrate 1 [K16172]
  BCL2L11 (129030386): Bcl-2-like protein 11 [K16341]
  THBS1 (129013959): thrombospondin 1 [K16857]
  PDCD4 (129006646): programmed cell death protein 4 [K16865]
  TIMP3 (129023280): (RefSeq) metalloproteinase inhibitor 3 [K16866]
  SPRY2 (129011693): protein sprouty homolog 2 [K17383]
  PDGFB (129023588): (RefSeq) platelet-derived growth factor subunit B isoform X1 [K17386]
  KIF23 (129014058): kinesin family member 23 [K17387]
  IGF2BP1 (129018355): (RefSeq) insulin-like growth factor 2 mRNA-binding protein 1 isoform X2 [K17391]
  DNMT3A (129030052): (RefSeq) DNA (cytosine-5)-methyltransferase 3A isoform X1 [K17398; EC 2.1.1.37]
  ZFPM2 (129042018): zinc finger protein ZFPM2 [K17442]
  SHC4 (129014141): SHC-transforming protein 4 [K17449]
  E2F1 (129021690): transcription factor E2F1 [K17454]
  RECK (129044563): reversion-inducing-cysteine-rich protein with kazal motifs [K17461]
  PRKCE (129025414): (RefSeq) protein kinase C epsilon type isoform X1 [K18050; EC 2.7.11.13]
  PRKCB (129015694): (RefSeq) protein kinase C beta type isoform X1 [K19662; EC 2.7.11.13]
  PRKCG (129019849): (RefSeq) protein kinase C gamma type [K19663; EC 2.7.11.13]
  NOTCH2 (129015823): Notch 2 [K20994]
  NOTCH3 (129020654): Notch 3 [K20995]
  NOTCH4 (129039446): Notch 4 [K20996]
  129014236: fascin 1 [K23551]
  129014669: fascin 1 [K23551]
  129014723: fascin 1 [K23551]
  FSCN1 (129041020): fascin 1 [K23551]
  134738269: fascin 1 [K23551]
  134738271: fascin 1 [K23551]
  134738359: fascin 1 [K23551]
  ZEB2 (129031305): zinc finger homeobox protein 2 [K23560]
